5-phospho-alpha-D-ribose 1-diphosphate biosynthesis in Muntiacus muntjak

Class: Metabolic intermediate biosynthesis. Proteins placed by automatic annotation (unreviewed entries).

Sub-pathway: 5-phospho-alpha-D-ribose 1-diphosphate from D-ribose 5-phosphate (route I)
Step 1 of 1: ribose-phosphate diphosphokinase (EC 2.7.6.1). Genes: FD754_021642 (A0A5N3V692)
  D-ribose 5-phosphate + ATP = 5-phospho-alpha-D-ribose 1-diphosphate + AMP + H(+) [RHEA:15609]

Not placed at a step:
Other members. Genes: FD754_018724 (A0A5N3UYD3), FD754_020303 (A0A5N3V2N2)
